One subsystem of Gut microbiome atlas model msp_1556, a genome-scale metabolic model of Holdemania filiformis (metagenomic species pangenome msp_1556): 4 reactions.
The model file names no subsystems; reactions are grouped by the subsystem or pathway that their identifiers have in BiGG, VMH, KEGG or MetaCyc, so a group may be only a fragment of its pathway.

- 2,4-Dihydroxyhept-2-enedioate → Pyruvate + 4-Oxobutanoate in the cytosol. rxn01203 (EC 4.1.2.-), no gene assigned.
- O2 + Gentisate → H+ + Maleylpyruvate in the cytosol. Gentisate:oxygen 1,2-oxidoreductase (decyclizing) (EC 1.13.11.4), no gene assigned.
- ATP + CoA + H+ + 4-Hydroxyphenylacetate → PPi + AMP + 4-Hydroxyphenylacetyl-CoA in the cytosol. 4-Hydroxyphenylacetate:CoA ligase (AMP-forming) (EC 6.2.1.30, 6.2.1.-), no gene assigned.
- NADH + H+ + 3,4-Dihydroxymandelaldehyde → NAD + 3,4-Dihydroxyphenylethyleneglycol in the cytosol. 3,4-Dihydroxyphenylethyleneglycol:NAD+ oxidoreductase (EC 1.1.1.1), no gene assigned.

Subsystem: Tyrosine metabolism